Glycerophospholipid metabolism in Hyphomonas pacifica

Class: Membrane lipid metabolism. Proteins placed by automatic annotation (unreviewed entries).

Member: glycerol-3-phosphate dehydrogenase [NAD(P)(+)] (EC 1.1.1.94); glycerol-3-phosphate dehydrogenase (NAD(+)) (EC 1.1.1.8). Genes: gpsA (HY3_02170, A0A062U1L4)
  sn-glycerol 3-phosphate + NAD(+) = dihydroxyacetone phosphate + NADH + H(+) [RHEA:11092]
  sn-glycerol 3-phosphate + NADP(+) = dihydroxyacetone phosphate + NADPH + H(+) [RHEA:11096]
